A KEGG organism pathway
Organism: Duncaniella dubosii (Prokaryotes > Bacteria > Bacteroidota > Duncaniella)
Genes are placed on KEGG's reference pathway by orthology. The organism may not use every step.

Reaction sequence 1
1) L-Serine <=> O-Acetyl-L-serine. L-Serine + Acetyl-CoA <=> O-Acetyl-L-serine + CoA (R00586, EC 2.3.1.30). Catalysed by serine O-acetyltransferase: E7747_03710, E7747_09860, E7747_12510.
2) O-Acetyl-L-serine + Hydrogen sulfide => L-Cysteine. O-Acetyl-L-serine + Hydrogen sulfide <=> L-Cysteine + Acetate (R00897, EC 2.5.1.47). Catalysed by cysteine synthase: cysK (E7747_02375).

Reaction sequence 2 (genes listed for only part of it)
1) L-Aspartate => 4-Phospho-L-aspartate. ATP + L-Aspartate <=> ADP + 4-Phospho-L-aspartate (R00480, EC 2.7.2.4). Catalysed by aspartate kinase: E7747_12790; bifunctional aspartokinase / homoserine dehydrogenase 1: thrA (E7747_10315).
2) 4-Phospho-L-aspartate => L-Aspartate 4-semialdehyde. L-Aspartate 4-semialdehyde + Orthophosphate + NADP+ <=> 4-Phospho-L-aspartate + NADPH + H+ (R02291, EC 1.2.1.11). Catalysed by aspartate-semialdehyde dehydrogenase: E7747_05140.
3) L-Aspartate 4-semialdehyde <=> L-Homoserine. L-Homoserine + NAD+ <=> L-Aspartate 4-semialdehyde + NADH + H+ (R01773, EC 1.1.1.3). Catalysed by bifunctional aspartokinase / homoserine dehydrogenase 1: thrA. Alternatively: L-Homoserine + NADP+ <=> L-Aspartate 4-semialdehyde + NADPH + H+ (R01775, EC 1.1.1.3). Catalysed by bifunctional aspartokinase / homoserine dehydrogenase 1: thrA.
4) L-Homoserine <=> O-Succinyl-L-homoserine. Succinyl-CoA + L-Homoserine <=> CoA + O-Succinyl-L-homoserine (R01777, EC 2.3.1.46). Catalysed by homoserine O-acetyltransferase/O-succinyltransferase: metX (E7747_09770).
5) O-Succinyl-L-homoserine => L-Cystathionine. Reaction R03260. No gene is listed for this step.
6) From the product of step 3: L-Homoserine => O-Phospho-L-homoserine. Reaction R01771. No gene is listed for this step.
7) O-Phospho-L-homoserine => L-Cystathionine. Reaction R13363. No gene is listed for this step.
8) L-Cystathionine => L-Homocysteine. L-Cystathionine + H2O <=> L-Homocysteine + Ammonia + Pyruvate (R01286, EC 4.4.1.13). Catalysed by cysteine-S-conjugate beta-lyase: E7747_06825.
9) L-Homocysteine => L-Methionine. Reaction R00946 or R04405. No gene is listed for this step.

Reaction sequence 3 (genes listed for only part of it)
1) L-Methionine => S-Adenosyl-L-methionine. Orthophosphate + Diphosphate + S-Adenosyl-L-methionine <=> ATP + L-Methionine + H2O (R00177, EC 2.5.1.6). Catalysed by S-adenosylmethionine synthetase: E7747_09415.
2) S-Adenosyl-L-methionine => S-Adenosyl-L-homocysteine. Reaction R10404. No gene is listed for this step.
3) S-Adenosyl-L-homocysteine => S-Ribosyl-L-homocysteine. S-Adenosyl-L-homocysteine + H2O <=> S-Ribosyl-L-homocysteine + Adenine (R00194, EC 3.2.2.9). Catalysed by adenosylhomocysteine nucleosidase: E7747_09745, E7747_16295.
4) S-Ribosyl-L-homocysteine => L-Homocysteine. S-Ribosyl-L-homocysteine <=> (S)-4,5-Dihydroxypentane-2,3-dione + L-Homocysteine (R01291, EC 4.4.1.21). Catalysed by S-ribosylhomocysteine lyase: E7747_09740.
5) L-Homocysteine => L-Cystathionine. Reaction R10305. No gene is listed for this step.
6) L-Cystathionine <=> L-Cysteine. Reaction R01001. No gene is listed for this step.

Further reactions
5'-Methylthioadenosine => 5-Methylthio-D-ribose. 5'-Methylthioadenosine + H2O <=> Adenine + 5-Methylthio-D-ribose (R01401, EC 3.2.2.9). Catalysed by adenosylhomocysteine nucleosidase: E7747_09745, E7747_16295.
5'-Methylthioadenosine => S-Methyl-5-thio-D-ribose 1-phosphate. 5'-Methylthioadenosine + Orthophosphate <=> Adenine + S-Methyl-5-thio-D-ribose 1-phosphate (R01402, EC 2.4.2.28). Catalysed by purine-nucleoside/S-methyl-5'-thioadenosine phosphorylase / adenosine deaminase: E7747_14140.
S-Adenosyl-L-methionine => S-Adenosyl-L-homocysteine. S-Adenosyl-L-methionine + DNA cytosine <=> S-Adenosyl-L-homocysteine + 5-Methylcytosine in DNA (R04858, EC 2.1.1.37). Catalysed by DNA (cytosine-5)-methyltransferase 1: E7747_01395, E7747_01400, dcm (E7747_01425), E7747_03920, E7747_12330, E7747_12335.
Methanethiol => L-Methionine. O-Acetyl-L-homoserine + Methanethiol <=> L-Methionine + Acetate (R00651, EC 2.5.1.49). Catalysed by O-acetylhomoserine (thiol)-lyase: E7747_08160.
L-Homoserine => O-Acetyl-L-homoserine. Acetyl-CoA + L-Homoserine <=> CoA + O-Acetyl-L-homoserine (R01776, EC 2.3.1.31). Catalysed by homoserine O-acetyltransferase/O-succinyltransferase: metX.
O-Acetyl-L-homoserine => L-Homocysteine. O-Acetyl-L-homoserine + Hydrogen sulfide <=> L-Homocysteine + Acetate (R01287, EC 2.5.1.49). Catalysed by O-acetylhomoserine (thiol)-lyase: E7747_08160.
O-Acetyl-L-homoserine => L-Homocysteine. O-Acetyl-L-homoserine + Thiosulfate + Thioredoxin + H+ <=> L-Homocysteine + Sulfite + Thioredoxin disulfide + Acetate (R02026). Catalysed by O-acetylhomoserine (thiol)-lyase: E7747_08160.
2-Oxobutanoate <=> (S)-2-Aminobutanoate. (S)-2-Aminobutanoate + 2-Oxoglutarate <=> 2-Oxobutanoate + L-Glutamate (R10991, EC 2.6.1.42). Catalysed by branched-chain amino acid aminotransferase: E7747_08640.
L-Cysteine <=> Pyruvate. L-Cysteine + H2O <=> Hydrogen sulfide + Pyruvate + Ammonia (R00782, EC 4.4.1.13). Catalysed by cysteine-S-conjugate beta-lyase: E7747_06825.
L-Cystine => Thiocysteine. L-Cystine + H2O <=> Pyruvate + Ammonia + Thiocysteine (R02408, EC 4.4.1.13). Catalysed by cysteine-S-conjugate beta-lyase: E7747_06825.
O-Phospho-L-serine <=> 3-Phosphonooxypyruvate. O-Phospho-L-serine + 2-Oxoglutarate <=> 3-Phosphonooxypyruvate + L-Glutamate (R04173, EC 2.6.1.52). Catalysed by phosphoserine aminotransferase: serC (E7747_03890).
3-Phosphonooxypyruvate <=> 3-Phospho-D-glycerate. 3-Phospho-D-glycerate + NAD+ <=> 3-Phosphonooxypyruvate + NADH + H+ (R01513, EC 1.1.1.95). Catalysed by D-3-phosphoglycerate dehydrogenase / 2-oxoglutarate reductase: E7747_03885.
O-Phospho-L-serine => L-Cysteine. O-Phospho-L-serine + Hydrogen sulfide <=> L-Cysteine + Orthophosphate (R07274, EC 2.5.1.47). Catalysed by cysteine synthase: cysK.
(2R)-3-Sulfolactate <=> 3-Sulfopyruvate. (2R)-3-Sulfolactate + NAD+ <=> 3-Sulfopyruvate + NADH + H+ (R07136, EC 1.1.1.37). Catalysed by malate dehydrogenase: E7747_00860, E7747_04740.

Name of this pathway: Cysteine and methionine metabolism - Duncaniella dubosii
KEGG pathway ddb00270
Class: Metabolism > Amino acid metabolism

Modules complete in this genome
Cysteine biosynthesis, serine => cysteine (M00021)
